L-alanine degradation via dehydrogenase pathway in Actinotalea ferrariae CF5-4

Class: Amino-acid degradation. Proteins placed by automatic annotation (unreviewed entries).

Sub-pathway: NH(3) and pyruvate from L-alanine
Step 1 of 1: alanine dehydrogenase (EC 1.4.1.1). Genes: N866_07540 (A0A021VZV6)
  L-alanine + NAD(+) + H2O = pyruvate + NH4(+) + NADH + H(+) [RHEA:18405]
